A KEGG organism pathway
Organism: Myotis lucifugus (little brown bat) (Eukaryotes > Animals > Mammals > Chiroptera)
Projected from a reference pathway through KEGG orthologs, so not all of it need apply to this organism.

[Interactions and regulation (reference wiring, genes placed by orthology)]
* Triiodothyronine indirectly inhibits PRKAA1 group (PRKAA1, PRKAA2, PRKAB1, PRKAB2, PRKAG3, PRKAG2, PRKAG1, 106695632 [PRKAB]).
* PRKAA1 group indirectly inhibits L-Noradrenaline.
* L-Noradrenaline activates ADRB3.
* ADRB3 activates GNAS/102433989 [GNAS].
* GNAS/102433989 [GNAS] activates ADCY2 group (ADCY2, ADCY3, ADCY4, ADCY5, ADCY6, ADCY8, ADCY9, ADCY10).
* ADCY2 group activates 3',5'-Cyclic AMP.
* 3',5'-Cyclic AMP activates PRKACA/PRKACB.
* PRKACA/PRKACB activates PLIN1, LIPE, CREB1 group (CREB1, CREB3L1, CREB3L3, CREB3, CREB3L2, CREB3L4, CREB5), KDM3B/102425534 [KDM3] and MAP3K5 by phosphorylation.
* KDM3B/102425534 [KDM3] binds SMARCA2 group (SMARCA2, SMARCA4, SMARCB1, SMARCC2, SMARCC1, SMARCD1, SMARCD3, SMARCD2, SMARCE1, ACTL6A, ACTL6B, ARID1B, ARID1A, DPF3, 102425233 [ACTB_G1], 102433374 [ACTB_G1]) and PPARG.
* KDM3B/102425534 [KDM3] induces expression of UCP1.
* SMARCA2 group binds PPARG.
* CREB1 group induces expression of ZNF516 and UCP1.
* ZNF516 binds KDM1A.
* PLIN1 acts indirectly on LIPE.
* Anandamide activates CNR1.
* CNR1 inhibits ADCY2 group.
* 2-Arachidonoylglycerol activates CNR1.
* Nicotine indirectly inhibits PRKAA1 group.
* Estradiol-17beta indirectly inhibits PRKAA1 group.
* GCG/102430225 [GCG] indirectly inhibits PRKAA1 group.
* 102426008 [BMP8]/102427848 [BMP8]/102440387 [BMP8] indirectly inhibits PRKAA1 group.
* Fatty acid activates UCP1.
* FGF21/102439118 [FGF21] activates FGFR1.
* FGFR1 activates FRS2.
* FRS2 activates GRB2.
* GRB2 activates SOS2/SOS1.
* SOS2/SOS1 activates KRAS/NRAS.
* KRAS/NRAS indirectly activates RPS6KA3/RPS6KA6/RPS6KA1.
* RPS6KA3/RPS6KA6/RPS6KA1 inhibits TSC1/TSC2 by phosphorylation.
* TSC1/TSC2 inhibits RHEB/102422024 [RHEB].
* RHEB/102422024 [RHEB] activates RPTOR, MTOR and MLST8.
* MTOR binds MLST8.
* MTOR activates RPS6KB2/RPS6KB1 by phosphorylation.
* RPS6KB2/RPS6KB1 activates RPS6 by phosphorylation.
* RPS6 induces expression of UCP1 and FGF21/102439118 [FGF21].
* RPTOR binds MTOR.
* KLB binds FGFR1.
* NPR1 activates 3',5'-Cyclic GMP.
* 3',5'-Cyclic GMP activates PRKG2.
* PRKG2 activates PLIN1, LIPE and MAPK14/102438914 [P38] by phosphorylation.
* MAPK14/102438914 [P38] activates PPARGC1A and ATF2 by phosphorylation.
* PPARGC1A induces expression of UCP1.
* ATF2 induces expression of PPARGC1A, FGF21/102439118 [FGF21], ZNF516 and UCP1.
* AKT1S1 inhibits RPTOR and MTOR.

[Genes]
* SDHA (102418179): succinate dehydrogenase [ubiquinone] flavoprotein subunit, mitochondrial isoform X2 [K00234; EC 1.3.5.1]
* 102433653: succinate dehydrogenase [ubiquinone] iron-sulfur subunit, mitochondrial [K00235; EC 1.3.5.1]
* SDHD (102436578): succinate dehydrogenase [ubiquinone] cytochrome b small subunit, mitochondrial isoform X1 [K00237]
* 102433574: LOW QUALITY PROTEIN: cytochrome b-c1 complex subunit Rieske, mitochondrial-like [K00411; EC 7.1.1.8]
* CYTB (27214826): cytochrome b [K00412]
* 102423565: ubiquinol-cytochrome c reductase cytochrome c1 subunit [K00413]
* 102440900: ubiquinol-cytochrome c reductase core subunit 1 [K00414]
* 102421212: ubiquinol-cytochrome c reductase core subunit 2 [K00415]
* 102424537: ubiquinol-cytochrome c reductase subunit 6 [K00416]
* 102427903: ubiquinol-cytochrome c reductase subunit 7 [K00417]
* 102434005: ubiquinol-cytochrome c reductase subunit 8 [K00418]
* 102420689: ubiquinol-cytochrome c reductase subunit 9 [K00419]
* 102417966: ubiquinol-cytochrome c reductase subunit 10 [K00420]
* MGLL (102425668): monoglyceride lipase isoform X1 [K01054; EC 3.1.1.23]
* ACSL5 (102426690): long-chain-fatty-acid--CoA ligase 5 isoform X1 [K01897; EC 6.2.1.3]
* ACSL6 (102427269): long-chain-fatty-acid--CoA ligase 6 [K01897; EC 6.2.1.3]
* ACSL1 (102437099): long-chain-fatty-acid--CoA ligase 1 isoform X4 [K01897; EC 6.2.1.3]
* ACSL3 (102439168): long-chain-fatty-acid--CoA ligase 3 isoform X1 [K01897; EC 6.2.1.3]
* ACSL4 (102443032): long-chain-fatty-acid--CoA ligase 4 [K01897; EC 6.2.1.3]
* ATP8 (27214820): ATP synthase F0 subunit 8 [K02125]
* ATP6 (27214795): ATP synthase F0 subunit 6 [K02126]
* ATP5PB (102419408): ATP synthase F(0) complex subunit B1, mitochondrial [K02127]
* 102436003: F-type H+-transporting ATPase subunit b [K02127]
* ATP5MC3 (102418089): ATP synthase F(0) complex subunit C3, mitochondrial isoform X2 [K02128]
* ATP5MC2 (102427983): ATP synthase F(0) complex subunit C2, mitochondrial [K02128]
* 102432036: F-type H+-transporting ATPase subunit c [K02128]
* ATP5MC1 (102433797): ATP synthase F(0) complex subunit C1, mitochondrial [K02128]
* ATP5MF (102435261): F-type H+-transporting ATPase subunit f [K02130]
* ATP5PF (102431599): ATP synthase-coupling factor 6, mitochondrial [K02131]
* ATP5F1A (102435191): ATP synthase subunit alpha, mitochondrial isoform X1 [K02132]
* ATP5F1B (102426717): ATP synthase subunit beta, mitochondrial [K02133; EC 7.1.2.2]
* ATP5F1D (102421814): ATP synthase subunit delta, mitochondrial [K02134]
* 102437333: F-type H+-transporting ATPase subunit epsilon [K02135]
* ATP5F1E (102443051): ATP synthase subunit epsilon, mitochondrial [K02135]
* ATP5F1C (102439741): ATP synthase subunit gamma, mitochondrial isoform X3 [K02136]
* ATP5PO (102426043): ATP synthase subunit O, mitochondrial [K02137]
* 102436161: F-type H+-transporting ATPase subunit O [K02137]
* ATP5PD (102442730): ATP synthase subunit d, mitochondrial [K02138]
* ATP5MG (102435903): F-type H+-transporting ATPase subunit g [K02140]
* COX1 (27214817): cytochrome c oxidase subunit I [K02256; EC 7.1.1.9]
* 102438132: protoheme IX farnesyltransferase, mitochondrial [K02257; EC 2.5.1.141]
* 102422702: cytochrome c oxidase assembly protein subunit 11 [K02258]
* COX15 (102421568): cytochrome c oxidase assembly protein COX15 homolog isoform X1 [K02259; EC 1.17.99.9]
* 102428173: cytochrome c oxidase assembly protein subunit 17 [K02260]
* COX2 (27214819): cytochrome c oxidase subunit II [K02261]
* COX3 (27214796): cytochrome c oxidase subunit III [K02262]
* 102436135: cytochrome c oxidase subunit 4 [K02263]
* 102442350: cytochrome c oxidase subunit 4 [K02263]
* 102438422: cytochrome c oxidase subunit 5a [K02264]
* 102442031: cytochrome c oxidase subunit 5a [K02264]
* 102428328: cytochrome c oxidase subunit 5b [K02265]
* 102419085: cytochrome c oxidase subunit 6a [K02266]
* 102427046: cytochrome c oxidase subunit 6a [K02266]
* 102423763: cytochrome c oxidase subunit 6b [K02267]
* 102424953: cytochrome c oxidase subunit 6b [K02267]
* 102436385: cytochrome c oxidase subunit 6b [K02267]
* 102418419: cytochrome c oxidase subunit 6c [K02268]
* 102422714: cytochrome c oxidase subunit 6c [K02268]
* 102424653: cytochrome c oxidase subunit 6c [K02268]
* 102421764: cytochrome c oxidase subunit 7a [K02270]
* 102439785: cytochrome c oxidase subunit 7a [K02270]
* COX7A2L (102443151): cytochrome c oxidase subunit 7a [K02270]
* 102419247: cytochrome c oxidase subunit 7b [K02271]
* 102433141: cytochrome c oxidase subunit 7b [K02271]
* 102438756: cytochrome c oxidase subunit 7c [K02272]
* 102434465: cytochrome c oxidase subunit 8 [K02273]
* RPS6 (102437206): 40S ribosomal protein S6 [K02991]
* SOS2 (102437531): son of sevenless homolog 2 isoform X1 [K03099]
* SOS1 (102442926): son of sevenless homolog 1 [K03099]
* ND1 (27214809): NADH dehydrogenase subunit 1 [K03878; EC 7.1.1.2]
* ND2 (27214812): NADH dehydrogenase subunit 2 [K03879; EC 7.1.1.2]
* ND3 (27214821): NADH dehydrogenase subunit 3 [K03880; EC 7.1.1.2]
* ND4 (27214799): NADH dehydrogenase subunit 4 [K03881; EC 7.1.1.2]
* ND4L (27214822): NADH dehydrogenase subunit 4L [K03882; EC 7.1.1.2]
* ND5 (27214825): NADH dehydrogenase subunit 5 [K03883; EC 7.1.1.2]
* ND6 (27214801): NADH dehydrogenase subunit 6 [K03884; EC 7.1.1.2]
* NDUFS1 (102424238): NADH-ubiquinone oxidoreductase 75 kDa subunit, mitochondrial [K03934; EC 7.1.1.2]
* NDUFS2 (102424038): NADH dehydrogenase [ubiquinone] iron-sulfur protein 2, mitochondrial [K03935; EC 7.1.1.2]
* NDUFS3 (102417405): NADH dehydrogenase [ubiquinone] iron-sulfur protein 3, mitochondrial [K03936; EC 7.1.1.2]
* NDUFS4 (102426889): NADH dehydrogenase [ubiquinone] iron-sulfur protein 4, mitochondrial [K03937]
* NDUFS5 (102440837): NADH dehydrogenase [ubiquinone] iron-sulfur protein 5 [K03938]
* NDUFS6 (102426533): NADH dehydrogenase [ubiquinone] iron-sulfur protein 6, mitochondrial [K03939]
* NDUFS7 (102423828): NADH dehydrogenase [ubiquinone] iron-sulfur protein 7, mitochondrial [K03940; EC 7.1.1.2]
* NDUFS8 (102424870): NADH dehydrogenase [ubiquinone] iron-sulfur protein 8, mitochondrial [K03941; EC 7.1.1.2]
* NDUFV1 (102426339): NADH dehydrogenase [ubiquinone] flavoprotein 1, mitochondrial isoform X2 [K03942; EC 7.1.1.2]
* NDUFV2 (102423274): NADH dehydrogenase [ubiquinone] flavoprotein 2, mitochondrial isoform X1 [K03943; EC 7.1.1.2]
* NDUFV3 (102429252): NADH dehydrogenase [ubiquinone] flavoprotein 3, mitochondrial isoform X1 [K03944]
* NDUFA1 (102418704): NADH dehydrogenase [ubiquinone] 1 alpha subcomplex subunit 1 [K03945]
* NDUFA2 (102425409): NADH dehydrogenase [ubiquinone] 1 alpha subcomplex subunit 2 [K03946]
* 102428878: NADH dehydrogenase (ubiquinone) 1 alpha subcomplex subunit 3 [K03947]
* COXFA4L2 (102418576): NADH dehydrogenase [ubiquinone] 1 alpha subcomplex subunit 4-like 2 [K03948]
* COXFA4 (102423248): cytochrome c oxidase subunit NDUFA4 [K03948]
* NDUFA5 (102430417): NADH dehydrogenase [ubiquinone] 1 alpha subcomplex subunit 5 [K03949]
* NDUFA6 (102421407): NADH dehydrogenase [ubiquinone] 1 alpha subcomplex subunit 6 [K03950]
* NDUFA7 (102429063): NADH dehydrogenase [ubiquinone] 1 alpha subcomplex subunit 7 [K03951]
* NDUFA8 (102421078): NADH dehydrogenase [ubiquinone] 1 alpha subcomplex subunit 8 [K03952]
* NDUFA9 (102420888): NADH dehydrogenase [ubiquinone] 1 alpha subcomplex subunit 9, mitochondrial isoform X1 [K03953]
* NDUFA10 (102440646): NADH dehydrogenase [ubiquinone] 1 alpha subcomplex subunit 10, mitochondrial isoform X1 [K03954]
* NDUFAB1 (102440573): acyl carrier protein, mitochondrial [K03955]
* NDUFA11 (102438041): NADH dehydrogenase [ubiquinone] 1 alpha subcomplex subunit 11 [K03956]
* NDUFB1 (102437342): NADH dehydrogenase [ubiquinone] 1 beta subcomplex subunit 1 isoform X2 [K03957]
* NDUFB2 (102420558): NADH dehydrogenase [ubiquinone] 1 beta subcomplex subunit 2, mitochondrial [K03958]
* NDUFB3 (102437232): NADH dehydrogenase [ubiquinone] 1 beta subcomplex subunit 3 [K03959]
* NDUFB4 (102431062): NADH dehydrogenase [ubiquinone] 1 beta subcomplex subunit 4 [K03960]
* NDUFB5 (102430690): NADH dehydrogenase [ubiquinone] 1 beta subcomplex subunit 5, mitochondrial [K03961]
* NDUFB6 (102438033): NADH dehydrogenase [ubiquinone] 1 beta subcomplex subunit 6 isoform X1 [K03962]
* NDUFB7 (102421800): NADH dehydrogenase [ubiquinone] 1 beta subcomplex subunit 7 [K03963]
* NDUFB8 (102428004): NADH dehydrogenase [ubiquinone] 1 beta subcomplex subunit 8, mitochondrial [K03964]
* NDUFB9 (102423255): NADH dehydrogenase [ubiquinone] 1 beta subcomplex subunit 9 [K03965]
* NDUFB10 (102420279): NADH dehydrogenase [ubiquinone] 1 beta subcomplex subunit 10 [K03966]
* NDUFC1 (106697030): NADH dehydrogenase [ubiquinone] 1 subunit C1, mitochondrial [K03967]
* NDUFC2 (102432739): LOW QUALITY PROTEIN: NADH dehydrogenase [ubiquinone] 1 subunit C2 [K03968]
* ADRB3 (102434895): LOW QUALITY PROTEIN: beta-3 adrenergic receptor [K04143]
* CNR1 (102432333): cannabinoid receptor 1 [K04277]
* PRKACA (102417960): LOW QUALITY PROTEIN: cAMP-dependent protein kinase catalytic subunit alpha [K04345; EC 2.7.11.11]
* PRKACB (102437773): cAMP-dependent protein kinase catalytic subunit beta isoform X1 [K04345; EC 2.7.11.11]
* FGFR1 (102423450): fibroblast growth factor receptor 1 isoform X1 [K04362; EC 2.7.10.1]
* GRB2 (102421027): growth factor receptor-bound protein 2 isoform X1 [K04364]
* RPS6KA3 (102432403): ribosomal protein S6 kinase alpha-3 isoform X1 [K04373; EC 2.7.11.1]
* RPS6KA6 (102438050): ribosomal protein S6 kinase alpha-6 [K04373; EC 2.7.11.1]
* RPS6KA1 (102441142): ribosomal protein S6 kinase alpha-1 isoform X2 [K04373; EC 2.7.11.1]
* MAP3K5 (102439932): LOW QUALITY PROTEIN: mitogen-activated protein kinase kinase kinase 5 [K04426; EC 2.7.11.25]
* MAPK14 (102437934): mitogen-activated protein kinase 14 isoform X1 [K04441; EC 2.7.11.24]
* 102438914: mitogen-activated protein kinase 12 [K04441; EC 2.7.11.24]
* ATF2 (102418405): cyclic AMP-dependent transcription factor ATF-2 isoform X1 [K04450]
* GNAS (102428502): guanine nucleotide-binding protein G(s) subunit alpha isoforms short isoform X11 [K04632]
* 102433989: neuroendocrine secretory protein 55-like [K04632]
* RPS6KB2 (102429245): ribosomal protein S6 kinase beta-2 isoform X2 [K04688; EC 2.7.11.1]
* RPS6KB1 (102433676): ribosomal protein S6 kinase beta-1 isoform X1 [K04688; EC 2.7.11.1]
* GCG (102425081): glucagon [K05259]
* 102430225: glucagon [K05259]
* 102425233: actin, cytoplasmic 2 [K05692]
* 102433374: actin, cytoplasmic 1-like [K05692]
* CREB1 (102428529): cyclic AMP-responsive element-binding protein 1 isoform X1 [K05870]
* LIPE (102426455): hormone-sensitive lipase isoform X1 [K07188; EC 3.1.1.79]
* PRKAA1 (102438720): 5'-AMP-activated protein kinase catalytic subunit alpha-1 isoform X1 [K07198; EC 2.7.11.31]
* PRKAA2 (102440094): 5'-AMP-activated protein kinase catalytic subunit alpha-2 [K07198; EC 2.7.11.31]
* PRKAB1 (102430132): 5'-AMP-activated protein kinase subunit beta-1 [K07199]
* PRKAB2 (102430862): 5'-AMP-activated protein kinase subunit beta-2 [K07199]
* 106695632: 5'-AMP-activated protein kinase, regulatory beta subunit [K07199]
* PRKAG3 (102425288): 5'-AMP-activated protein kinase subunit gamma-3 [K07200]
* PRKAG2 (102428212): 5'-AMP-activated protein kinase subunit gamma-2 isoform X1 [K07200]
* PRKAG1 (102436674): 5'-AMP-activated protein kinase subunit gamma-1 isoform X1 [K07200]
* PPARGC1A (102417838): peroxisome proliferator-activated receptor gamma coactivator 1-alpha [K07202]
* MTOR (102434974): LOW QUALITY PROTEIN: serine/threonine-protein kinase mTOR [K07203; EC 2.7.11.1]
* RPTOR (102430610): regulatory-associated protein of mTOR [K07204]
* TSC1 (102440346): hamartin [K07206]
* TSC2 (102422720): tuberin isoform X1 [K07207]
* 102422024: Ras homolog enriched in brain [K07208]
* RHEB (102441557): GTP-binding protein Rheb [K07208]
* KRAS (102431999): GTPase KRas isoform X1 [K07827]
* NRAS (102430744): GTPase NRas [K07828]
* ADCY2 (102430354): adenylate cyclase type 2 isoform X2 [K08042; EC 4.6.1.1]
* ADCY3 (102442682): adenylate cyclase type 3 [K08043; EC 4.6.1.1]
* ADCY4 (102417969): adenylate cyclase type 4 isoform X1 [K08044; EC 4.6.1.1]
* ADCY5 (102425254): LOW QUALITY PROTEIN: adenylate cyclase type 5 [K08045; EC 4.6.1.1]
* ADCY6 (102433159): LOW QUALITY PROTEIN: adenylate cyclase type 6 [K08046; EC 4.6.1.1]
* ADCY8 (102423495): adenylate cyclase type 8 isoform X1 [K08048; EC 4.6.1.1]
* ADCY9 (102422477): adenylate cyclase type 9 isoform X1 [K08049; EC 4.6.1.1]
* MLST8 (102424858): target of rapamycin complex subunit LST8 isoform X1 [K08266]
* PPARG (102435787): peroxisome proliferator-activated receptor gamma isoform X1 [K08530]
* CPT1A (102422266): carnitine O-palmitoyltransferase 1, liver isoform [K08765; EC 2.3.1.21]
* CPT2 (102432707): carnitine O-palmitoyltransferase 2, mitochondrial isoform X1 [K08766; EC 2.3.1.21]
* PLIN1 (102421658): perilipin-1 [K08768]
* UCP1 (102428319): solute carrier family 25 (mitochondrial uncoupling protein), member 7 [K08769]
* CREB5 (102439961): cyclic AMP-responsive element-binding protein 5 isoform X1 [K09047]
* CREB3L1 (102416978): cyclic AMP-responsive element-binding protein 3-like protein 1 isoform X2 [K09048]
* CREB3L3 (102421849): cyclic AMP-responsive element-binding protein 3-like protein 3 isoform X1 [K09048]
* CREB3 (102427186): cyclic AMP-responsive element-binding protein 3 [K09048]
* CREB3L2 (102431250): cyclic AMP-responsive element-binding protein 3-like protein 2 [K09048]
* CREB3L4 (102443216): cyclic AMP-responsive element-binding protein 3-like protein 4 isoform X1 [K09048]
* ADCY10 (102420579): adenylate cyclase type 10 [K11265; EC 4.6.1.1]
* ACTL6A (102431220): LOW QUALITY PROTEIN: actin-like protein 6A [K11340]
* NDUFB11 (102441963): NADH dehydrogenase [ubiquinone] 1 beta subcomplex subunit 11, mitochondrial [K11351]
* NDUFA12 (102417554): NADH dehydrogenase [ubiquinone] 1 alpha subcomplex subunit 12 [K11352]
* NDUFA13 (102419958): NADH dehydrogenase [ubiquinone] 1 alpha subcomplex subunit 13 [K11353]
* SIRT6 (102424058): NAD-dependent protein deacetylase sirtuin-6 [K11416; EC 2.3.1.286]
* KDM1A (102441324): lysine-specific histone demethylase 1A isoform X1 [K11450; EC 1.14.99.66]
* SMARCA2 (102424415): probable global transcription activator SNF2L2 [K11647; EC 5.6.2.-]
* SMARCA4 (102431030): transcription activator BRG1 isoform X1 [K11647; EC 5.6.2.-]
* SMARCB1 (102440738): SWI\/SNF-related matrix-associated actin-dependent regulator of chromatin subfamily B member 1 isoform X1 [K11648]
* SMARCC2 (102436064): LOW QUALITY PROTEIN: SWI\/SNF complex subunit SMARCC2 [K11649]
* SMARCC1 (102438068): SWI\/SNF complex subunit SMARCC1 [K11649]
* SMARCD1 (102419711): SWI\/SNF-related matrix-associated actin-dependent regulator of chromatin subfamily D member 1 [K11650]
* SMARCD3 (102429533): SWI\/SNF-related matrix-associated actin-dependent regulator of chromatin subfamily D member 3 [K11650]
* SMARCD2 (102438325): LOW QUALITY PROTEIN: SWI\/SNF-related matrix-associated actin-dependent regulator of chromatin subfamily D member 2 [K11650]
* SMARCE1 (102424130): SWI\/SNF-related matrix-associated actin-dependent regulator of chromatin subfamily E member 1 [K11651]
* ACTL6B (102421007): actin-like protein 6B [K11652]
* ARID1B (102439655): LOW QUALITY PROTEIN: AT-rich interactive domain-containing protein 1B [K11653]
* ARID1A (102439897): AT-rich interactive domain-containing protein 1A isoform X4 [K11653]
* NPR1 (102439662): atrial natriuretic peptide receptor 1 [K12323; EC 4.6.1.2]
* 102439379: natriuretic peptides A-like [K12334]
* 102441292: natriuretic peptides A [K12334]
* NPPB (102441918): natriuretic peptide B [K12335]
* FRS2 (102441026): fibroblast growth factor receptor substrate 2 [K12461]
* SLC25A20 (102437474): solute carrier family 25 (mitochondrial carnitine/acylcarnitine transporter), member 20 [K15109]
* 102425534: lysine-specific demethylase 3A [K15601; EC 1.14.11.65]
* KDM3B (102440155): lysine-specific demethylase 3B [K15601; EC 1.14.11.65]
* AKT1S1 (102424796): LOW QUALITY PROTEIN: proline-rich AKT1 substrate 1 [K16184]
* 102426008: bone morphogenetic protein 8 [K16622]
* 102427848: bone morphogenetic protein 8 [K16622]
* 102440387: bone morphogenetic protein 8 [K16622]
* 102432120: mitochondrial inner membrane protein COX18 [K17797]
* NDUFAF1 (102442570): NADH dehydrogenase [ubiquinone] 1 alpha subcomplex assembly factor 1 [K18159]
* NDUFAF2 (102441349): NADH dehydrogenase [ubiquinone] 1 alpha subcomplex assembly factor 2 [K18160]
* NDUFAF4 (102421398): NADH dehydrogenase [ubiquinone] 1 alpha subcomplex assembly factor 4 [K18161]
* NDUFAF5 (102421060): NADH dehydrogenase [ubiquinone] 1 alpha subcomplex assembly factor 5 [K18162; EC 2.1.1.-]
* NDUFAF6 (102431946): NADH dehydrogenase [ubiquinone] 1 alpha subcomplex assembly factor 6 [K18163]
* 102436149: NADH dehydrogenase [ubiquinone] 1 alpha subcomplex assembly factor 6 [K18163]
* NDUFAF7 (102418298): NADH dehydrogenase [ubiquinone] 1 alpha subcomplex assembly factor 7 [K18164]
* 102419318: cytochrome c oxidase assembly factor 1 [K18173]
* 102442371: cytochrome c oxidase assembly factor 3, animal type [K18175]
* 102417948: cytochrome c oxidase assembly factor 5 [K18178]
* 102432074: cytochrome c oxidase assembly factor 7 [K18180]
* 102418984: cytochrome c oxidase assembly protein subunit 16 [K18182]
* 102417472: cytochrome c oxidase assembly protein subunit 20 [K18184]
* PRKG2 (102423140): cGMP-dependent protein kinase 2 isoform X1 [K19477; EC 2.7.11.12]
* CPT1B (102424376): carnitine O-palmitoyltransferase 1, muscle isoform isoform X1 [K19523; EC 2.3.1.21]
* 102423886: carnitine O-palmitoyltransferase 1, brain isoform [K19524; EC 2.3.1.21]
* DPF3 (102433910): zinc finger protein DPF3 [K22198]
* KLB (102421461): beta-klotho [K22404]
* ZNF516 (102442562): zinc finger protein 516 [K22411]
* FGF21 (102432520): fibroblast growth factor 21 [K22429]
* 102439118: fibroblast growth factor 21 [K22429]

Name of this pathway: Thermogenesis - Myotis lucifugus (little brown bat)
KEGG pathway mlf04714
Class: Organismal Systems > Environmental adaptation
